A KEGG organism pathway
Organism: Arcanobacterium phocisimile (Prokaryotes > Bacteria > Actinomycetota > Arcanobacterium)
The steps and any description are KEGG's general ones. This genome's genes are matched to them by orthology.

## Genes
  JTE88_05945: transporter substrate-binding domain-containing protein [K02424]
  JTE88_03865: RNA polymerase sigma factor [K03086]

Name of this pathway: Flagellar assembly - Arcanobacterium phocisimile
KEGG pathway apho02040
Class: Cellular Processes > Cell motility
